Fluorobenzoate degradation - Lelliottia jeotgali
KEGG pathway lef00364
Organism: Lelliottia jeotgali (Prokaryotes > Bacteria > Enterobacteria > Lelliottia)
Genes are placed on KEGG's reference pathway by orthology. The organism may not use every step.
Class: Metabolism > Xenobiotics biodegradation and metabolism

[Reactions]
3-Fluorocatechol => 2-Fluoro-cis,cis-muconate. 3-Fluorocatechol + Oxygen <=> 2-Fluoro-cis,cis-muconate (R08114, EC 1.13.11.1). Catalysed by catechol 1,2-dioxygenase: LJPFL01_2394.
5-Fluoromuconolactone => 2-Maleylacetate. 5-Fluoromuconolactone + H2O <=> 2-Maleylacetate + Hydrofluoric acid (R08120, EC 3.1.1.45). Catalysed by carboxymethylenebutenolidase: LJPFL01_4079.
4-Fluorocatechol => 3-Fluoro-cis,cis-muconate. 4-Fluorocatechol + Oxygen <=> 3-Fluoro-cis,cis-muconate (R08115, EC 1.13.11.1). Catalysed by catechol 1,2-dioxygenase: LJPFL01_2394.
3-Fluoro-cis,cis-muconate <=> 4-Fluoromuconolactone (R08116, EC 5.5.1.1). Catalysed by muconate cycloisomerase: LJPFL01_2396.
4-Fluoromuconolactone => 2-Maleylacetate. 4-Fluoromuconolactone + H2O <=> 2-Maleylacetate + Hydrofluoric acid (R08121, EC 3.1.1.45). Catalysed by carboxymethylenebutenolidase: LJPFL01_4079.

[Compounds on the reference map, across all species]
Catechol; 2-Maleylacetate; 2-Chlorobenzoate; 2-Fluorobenzoate; 3-Fluorobenzoate; 4-Chlorobenzoate; 4-Fluorobenzoate; 4-Fluorobenzoyl-CoA; 4-Hydroxybenzoyl-CoA; 3,5-Dibromo-4-hydroxybenzoate; Bromoxynil; 4-Chlorobenzoyl-CoA; 2,4-Dichlorobenzoate; 2,4-Dichlorobenzoyl-CoA; Fluorobenzene; 3,5-Dibromo-4-hydroxybenzamide; 2,6-Dibromophenol; 2,6-Dibromohydroquinone; 2-Bromomaleylacetate; 3-Fluorocatechol; 4-Fluorocatechol; 3-Fluoro-cis,cis-muconate; 2-Fluoro-cis,cis-muconate; 4-Fluoromuconolactone; 5-Fluoromuconolactone; 3-Fluorocyclohexadiene-cis,cis-1,2-diol-1-carboxylate; 5-Fluorocyclohexadiene-cis,cis-1,2-diol-1-carboxylate; 4-Fluorocyclohexadiene-cis,cis-1,2-diol-1-carboxylate; 6-Fluorocyclohexadiene-cis,cis-1,2-diol-1-carboxylate; 2-Fluorocyclohexadiene-cis,cis-1,2-diol-1-carboxylate; 4-Fluorocyclohexadiene-cis,cis-1,2-diol; 1-Fluorocyclohexadiene-cis,cis-1,2-diol

[Related pathways]
Benzoate degradation
